Organism: Methylobrevis pamukkalensis. Proteins placed by automatic annotation (unreviewed entries).

Member: L-rhamnose mutarotase (EC 5.1.3.32). Genes: rhaM (A6302_03536, A0A1E3GYM7)
  alpha-L-rhamnose = beta-L-rhamnose [RHEA:25584]

Pathway: L-rhamnose metabolism (carbohydrate metabolism) in Methylobrevis pamukkalensis.
